Cytoskeleton organisation > plastid movement > WEB1-PMI2 actin filament reorganisation complex
Glycine max, MapMan bin assignment (MapMan store resource 533)

Identifier: 20.5.7
Parent bin: Cytoskeleton organisation > plastid movement
Child terms with annotated genes: Cytoskeleton organisation > plastid movement > WEB1-PMI2 actin filament reorganisation complex > component WEB1 (3); Cytoskeleton organisation > plastid movement > WEB1-PMI2 actin filament reorganisation complex > component PMI2 (6)

Cytoskeleton organisation > plastid movement > WEB1-PMI2 actin filament reorganisation complex > component WEB1 (3):
- LOC100812902 (protein WEAK CHLOROPLAST MOVEMENT UNDER BLUE LIGHT 1)
- LOC100779436 (protein WEAK CHLOROPLAST MOVEMENT UNDER BLUE LIGHT 1)
- LOC100786543 (protein WEAK CHLOROPLAST MOVEMENT UNDER BLUE LIGHT 1)

Cytoskeleton organisation > plastid movement > WEB1-PMI2 actin filament reorganisation complex > component PMI2 (6):
- glyma.10g106700
- glyma.12g159400
- LOC100785443 (protein PLASTID MOVEMENT IMPAIRED 2)
- LOC100795515 (protein PLASTID MOVEMENT IMPAIRED 2)
- LOC100809271 (protein PLASTID MOVEMENT IMPAIRED 2)
- LOC100819064 (lipid phosphate phosphatase 2)
